Pathway: Sphingolipid metabolism - Gimesia benthica
KEGG pathway gim00600
Organism: Gimesia benthica (Prokaryotes > Bacteria > Planctomycetota > Gimesia)
Projected from a reference pathway through KEGG orthologs, so not all of it need apply to this organism.
Class: Metabolism > Lipid metabolism

Reactions:
* Sulfatide => Galactosylceramide. Sulfatide + H2O <=> Galactosylceramide + Sulfate (R04856, EC 3.1.6.1, 3.1.6.8). Catalysed by arylsulfatase: F1728_19830; arylsulfatase A: F1728_15760, F1728_20765, F1728_20870, F1728_29985, F1728_21515, F1728_21900, F1728_13130, F1728_02755, F1728_27210, F1728_14360, F1728_27780, F1728_28370, F1728_28420, F1728_20140, F1728_26150.
* Lactosylceramide sulfate => Lactosylceramide. Lactosylceramide sulfate + H2O <=> Lactosylceramide + Sulfate (R12961, EC 3.1.6.8). Catalysed by arylsulfatase A: F1728_15760, F1728_20765, F1728_20870, F1728_29985, F1728_21515, F1728_21900, F1728_13130, F1728_02755, F1728_27210, F1728_14360, F1728_27780, F1728_28370, F1728_28420, F1728_20140, F1728_26150.
* GM4 => Galactosylceramide. Galactosylceramide + N-Acetylneuraminate <=> GM4 + H2O (R04018, EC 3.2.1.18). Catalysed by sialidase-1: F1728_01475, F1728_02575, F1728_29675, F1728_05775, F1728_12860, F1728_07255.
* GM3 => Lactosylceramide. Lactosylceramide + N-Acetylneuraminate <=> GM3 + H2O (R03491, EC 3.2.1.18). Catalysed by sialidase-1: F1728_01475, F1728_02575, F1728_29675, F1728_05775, F1728_12860, F1728_07255.
